Nucleotide metabolism in Haemonchus contortus
Subsystem of Haecon_GEMv0.0 (haecon-GEM), a genome-scale metabolic model of Haemonchus contortus. It holds 102 reactions and 72 genes.

reaction | equation | compartment | EC | gene rule | PMID
MAR03965 | dUDP + H2O => dUMP + H+ + Pi | cytosol | 3.6.1.23 | V3C99_013281 | -
ATP:dUMP phosphotransferase | ADP + dUDP <=> ATP + dUMP | cytosol | 2.7.4.9 | V3C99_010977 | -
ATP diphosphohydrolase (diphosphate-forming) | ATP + H2O => AMP + H+ + PPi | mitochondria | 3.6.1.19 | V3C99_002302 | -
ATP:thymidine 5'-phosphotransferase | ATP + thymidine => ADP + dTMP + H+ | cytosol | 2.7.1.21 | V3C99_007351 | 1063125, 14519855, 3457791
ATP:adenosine 5'-phosphotransferase | adenosine + ATP => ADP + AMP + H+ | mitochondria | - | V3C99_010370 | -
GTP phosphohydrolase | GTP + H2O => GDP + H+ + Pi | extracellular | 3.6.5.1, 3.6.5.2, 3.6.5.3, 3.6.5.4, 3.6.5.5, 3.6.5.6 | V3C99_001006 or V3C99_004584 or V3C99_004735 or V3C99_004975 or V3C99_005589 or V3C99_006714 or V3C99_006785 or V3C99_012725 or V3C99_013432 or V3C99_013941 | 15652174, 16752921, 17095758
ATP:cytidine 5'-phosphotransferase | ATP + cytidine => ADP + CMP + H+ | cytosol | 2.7.1.48 | V3C99_009409 or V3C99_015902 | 132087, 64250
ATP:sulfate adenylyltransferase | ATP + H+ + sulfate => adenylyl sulfate + PPi | cytosol | 2.7.7.4 | V3C99_009343 | 10679223
ATP:adenylylsulfate 3'-phosphotransferase | adenylyl sulfate + ATP => ADP + H+ + PAPS | cytosol | 2.7.1.25 | V3C99_009343 | 10679223, 11931637
IDP phosphohydrolase | H2O + IDP => H+ + IMP + Pi | extracellular | 3.6.1.5, 3.6.1.6 | V3C99_004584 or V3C99_005589 | 15652174, 16752921, 17095758
5,6-dihydrouracil:NAD+ oxidoreductase | 5,6-Dihydrouracil + NAD+ <=> H+ + NADH + uracil | cytosol | 1.3.1.1 | - | 1260500
deoxyuridine:orthophosphate 2-deoxy-D-ribosyltransferase | 2-deoxy-D-ribose-1-phosphate + uracil <=> deoxyuridine + Pi | cytosol | 2.4.2.3 | V3C99_000905 | 14038100, 14156740, 6198074, 7838140
ATP:deoxyuridine 5'-phosphotransferase | ATP + deoxyuridine => ADP + dUMP + H+ | cytosol | 2.7.1.21 | V3C99_007351 | 1063125, 16630572, 3457791
ATP:deoxyadenosine 5'-phosphotransferase | ATP + deoxyadenosine => ADP + dAMP + H+ | cytosol | 2.7.1.76 | V3C99_009733 | 11812127, 202960
ATP:dUMP phosphotransferase | ATP + dUMP => ADP + dUDP | mitochondria | 2.7.4.4, 2.7.4.9 | V3C99_010977 | 13363863
10-formyltetrahydrofolate:5'-phosphoribosylglycinamide formyltransferase | 10-formyl-THF + GAR => H+ + N-formyl-GAR + THF | cytosol | 2.1.2.2 | V3C99_008702 | 11381136, 4084560, 9265631
Guanosine aminohydrolase | guanosine + H2O => NH3 + xanthosine | cytosol | 3.5.4.15 | - | 10348987, 14725335
MAR07162 | Pi + RNA => 0.18 ADP + 0.3 CDP + 0.34 GDP + 0.18 UDP | cytosol | 2.7.7.8 | (V3C99_005879 or V3C99_016419) and (V3C99_000124 or V3C99_008639) and V3C99_000162 and V3C99_001315 and V3C99_001358 and V3C99_001401 and V3C99_001940 and V3C99_003178 and V3C99_003816 and V3C99_004108 and V3C99_005246 and V3C99_005564 and V3C99_006059 and V3C99_009504 and V3C99_010686 and V3C99_012261 and V3C99_012739 and V3C99_012808 and V3C99_013872 and V3C99_014325 and V3C99_018691 | -
MAR03967 | CDP + GDP <=> CMP + GTP | cytosol | 2.7.4.14 | V3C99_013510 | -
ATP:CMP phosphotransferase | ADP + CDP <=> ATP + CMP | cytosol | 2.7.4.14, 2.7.4.25 | V3C99_013510 | 10462544, 11912132, 132087, 7581800, 8867780
MAR07863 | CDP + UDP <=> CTP + UMP | cytosol | 2.7.4.14 | V3C99_013510 | -
MAR08463 | CDP + dCDP <=> CTP + dCMP | cytosol | 2.7.4.14 | V3C99_013510 | -
MAR08465 | 2 CDP <=> CMP + CTP | cytosol | 2.7.4.14 | V3C99_013510 | -
dCMP aminohydrolase | dCMP + H2O => dUMP + NH3 | cytosol | 3.5.4.12 | V3C99_004405 | 8448179
MAR08450 | dCDP + dGDP <=> dCMP + dGTP | cytosol | 2.7.4.14 | V3C99_013510 | -
MAR08452 | 2 dCDP <=> dCMP + dCTP | cytosol | 2.7.4.14 | V3C99_013510 | -
MAR08454 | dADP + dCDP <=> dATP + dCMP | cytosol | 2.7.4.14 | V3C99_013510 | -
MAR07869 | dADP + UDP <=> dATP + UMP | cytosol | 2.7.4.14 | V3C99_013510 | -
MAR08469 | CDP + dADP <=> CMP + dATP | cytosol | 2.7.4.14 | V3C99_013510 | -
MAR07865 | 2 UDP <=> UMP + UTP | cytosol | 2.7.4.14 | V3C99_013510 | -
MAR07867 | GDP + UDP <=> GTP + UMP | cytosol | 2.7.4.14 | V3C99_013510 | -
MAR07871 | dCDP + UDP <=> dCTP + UMP | cytosol | 2.7.4.14 | V3C99_013510 | -
MAR08471 | CDP + dCDP <=> CMP + dCTP | cytosol | 2.7.4.14 | V3C99_013510 | -
MAR07873 | dGDP + UDP <=> dGTP + UMP | cytosol | 2.7.4.14 | V3C99_013510 | -
MAR08448 | CDP + dGDP <=> CMP + dGTP | cytosol | 2.7.4.14 | V3C99_013510 | -
MAR08456 | dCDP + UDP <=> dCMP + UTP | cytosol | 2.7.4.14 | V3C99_013510 | -
MAR08467 | CDP + UDP <=> CMP + UTP | cytosol | 2.7.4.14 | V3C99_013510 | -
MAR07164 | H2O + RNA => 0.18 AMP + 0.3 CMP + 0.34 GMP + H+ + 0.18 UMP | cytosol | 3.1.11.2 | V3C99_000818 | -
adenosine 5'-monophosphate phosphohydrolase | AMP + H2O => adenosine + Pi | lysosome | 3.1.3.5 | V3C99_005535 or V3C99_016449 | -
uridine 5'-monophosphate phosphohydrolase | H2O + UMP => Pi + uridine | lysosome | 3.1.3.5 | V3C99_005535 or V3C99_016449 | -
uridine 5'-monophosphate phosphohydrolase | H2O + UMP => Pi + uridine | mitochondria | - | V3C99_005535 or V3C99_016449 | -
cytidine-5'-monophosphate phosphohydrolase | CMP + H2O => cytidine + Pi | lysosome | 3.1.3.5 | V3C99_005535 or V3C99_016449 | -
thymidylate 5'-phosphohydrolase | dTMP + H2O => Pi + thymidine | lysosome | 3.1.3.- | V3C99_005535 or V3C99_016449 | -
guanosine 5'-monophosphate phosphohydrolase | GMP + H2O => guanosine + Pi | lysosome | 3.1.3.5 | V3C99_005535 or V3C99_016449 | -
MAR07866 | 2 UDP <=> UMP + UTP | nucleus | 2.7.4.14 | V3C99_013510 | -
MAR07864 | CDP + UDP <=> CTP + UMP | nucleus | 2.7.4.14 | V3C99_013510 | -
nucleoside-triphosphate:RNA nucleotidyltransferase (DNA-directed) | 0.18 ATP + 0.3 CTP + 0.34 GTP + 0.18 UTP => PPi + RNA | nucleus | 2.7.7.6, 2.7.7.19, 2.7.7.52 | (V3C99_005879 or V3C99_016419) and (V3C99_000124 or V3C99_008639) and V3C99_000162 and V3C99_001315 and V3C99_001358 and V3C99_001401 and V3C99_001940 and V3C99_003178 and V3C99_003816 and V3C99_004108 and V3C99_005246 and V3C99_005564 and V3C99_006059 and V3C99_009504 and V3C99_010686 and V3C99_012261 and V3C99_012739 and V3C99_012808 and V3C99_013872 and V3C99_014325 and V3C99_018691 | -
ATP:CDP phosphotransferase | ADP + CTP <=> ATP + CDP | nucleus | 2.7.4.6 | V3C99_006384 | -
MAR08449 | CDP + dGDP <=> CMP + dGTP | nucleus | 2.7.4.14 | V3C99_013510 | -
Deoxynucleoside triphosphate:DNA deoxynucleotidyltransferase | 0.3 dATP + 0.2 dCTP + 0.2 dGTP + 0.3 dTTP => DNA + PPi | nucleus | 2.7.7.7 | (V3C99_008793 and V3C99_017062) or (V3C99_001531 and V3C99_006184) or (V3C99_001531 and V3C99_006184 and V3C99_006198 and V3C99_007528 and V3C99_008793 and V3C99_011035 and V3C99_017062) or V3C99_000999 or V3C99_001202 or V3C99_001552 or V3C99_002906 or V3C99_010862 or V3C99_011035 | -
MAR07163 | DNA + H2O => 0.3 dAMP + 0.2 dCMP + 0.2 dGMP + 0.3 dTMP + H+ | nucleus | 3.1.11.2 | V3C99_000818 | -
MAR08451 | dCDP + dGDP <=> dCMP + dGTP | nucleus | 2.7.4.14 | V3C99_013510 | -
MAR08453 | 2 dCDP <=> dCMP + dCTP | nucleus | 2.7.4.14 | V3C99_013510 | -
MAR08455 | dADP + dCDP <=> dATP + dCMP | nucleus | 2.7.4.14 | V3C99_013510 | -
MAR07870 | dADP + UDP <=> dATP + UMP | nucleus | 2.7.4.14 | V3C99_013510 | -
ATP:dADP phosphotransferase | ADP + dATP <=> ATP + dADP | nucleus | 2.7.4.6 | V3C99_006384 | -
MAR08470 | CDP + dADP <=> CMP + dATP | nucleus | 2.7.4.14 | V3C99_013510 | -
MAR07868 | GDP + UDP <=> GTP + UMP | nucleus | 2.7.4.14 | V3C99_013510 | -
MAR07872 | dCDP + UDP <=> dCTP + UMP | nucleus | 2.7.4.14 | V3C99_013510 | -
ATP:dCDP phosphotransferase | ADP + dCTP <=> ATP + dCDP | nucleus | 2.7.4.6 | V3C99_006384 | -
MAR08457 | dCDP + UDP <=> dCMP + UTP | nucleus | 2.7.4.14 | V3C99_013510 | -
ATP:dCMP phosphotransferase | ADP + dCDP <=> ATP + dCMP | nucleus | 2.7.4.14 | V3C99_013510 | -
MAR08460 | CDP + dCDP <=> CTP + dCMP | nucleus | 2.7.4.14 | V3C99_013510 | -
MAR08466 | 2 CDP <=> CMP + CTP | nucleus | 2.7.4.14 | V3C99_013510 | -
MAR08462 | dCDP + GDP <=> dCMP + GTP | nucleus | 2.7.4.14 | V3C99_013510 | -
ATP:UDP phosphotransferase | ADP + UTP <=> ATP + UDP | nucleus | 2.7.4.6 | V3C99_006384 | -
MAR08468 | CDP + UDP <=> CMP + UTP | nucleus | 2.7.4.14 | V3C99_013510 | -
MAR08472 | CDP + dCDP <=> CMP + dCTP | nucleus | 2.7.4.14 | V3C99_013510 | -
MAR07874 | dGDP + UDP <=> dGTP + UMP | nucleus | 2.7.4.14 | V3C99_013510 | -
ATP:dGDP phosphotransferase | ADP + dGTP <=> ATP + dGDP | nucleus | 2.7.4.6 | V3C99_006384 | -
ATP:UMP phosphotransferase | ADP + UDP <=> ATP + UMP | nucleus | 2.7.4.14 | V3C99_013510 | -
ATP:CMP phosphotransferase | ADP + CDP <=> ATP + CMP | nucleus | 2.7.4.14 | V3C99_013510 | -
MAR08464 | CDP + GDP <=> CMP + GTP | nucleus | 2.7.4.14 | V3C99_013510 | -
ATP:dIDP phosphotransferase | ADP + dITP <=> ATP + dIDP | cytosol | 2.7.4.6 | V3C99_003714 or V3C99_006384 | -
MAR07879 | dITP + H2O => dIMP + H+ + PPi | cytosol | 3.6.1.19 | V3C99_002302 | -
ATP:dIDP phosphotransferase | ADP + dITP <=> ATP + dIDP | nucleus | 2.7.4.6 | V3C99_006384 | -
ATP:GDP phosphotransferase | ADP + GTP <=> ATP + GDP | nucleus | 2.7.4.6 | V3C99_006384 | -
ATP:UDP phosphotransferase | ADP + UTP <=> ATP + UDP | mitochondria | 2.7.4.6 | V3C99_003714 or V3C99_006384 | -
ATP:dTDP phosphotransferase | ADP + dTTP <=> ATP + dTDP | mitochondria | 2.7.4.6 | V3C99_003714 or V3C99_006384 | -
ATP:dTDP phosphotransferase | ADP + dTTP <=> ATP + dTDP | nucleus | 2.7.4.6 | V3C99_006384 | -
ATP:dUDP phosphotransferase | ADP + dUTP <=> ATP + dUDP | nucleus | 2.7.4.6 | V3C99_006384 | -
ATP:dCDP phosphotransferase | ADP + dCTP <=> ATP + dCDP | mitochondria | 2.7.4.6 | V3C99_003714 or V3C99_006384 | -
ATP:IDP phosphotransferase | ADP + ITP <=> ATP + IDP | nucleus | 2.7.4.6 | V3C99_006384 | -
ATP:dIDP phosphotransferase | ADP + dITP <=> ATP + dIDP | mitochondria | 2.7.4.6 | V3C99_003714 or V3C99_006384 | -
ATP:IDP phosphotransferase | ADP + ITP <=> ATP + IDP | mitochondria | 2.7.4.6 | V3C99_003714 or V3C99_006384 | -
Guanosine 3',5'-cyclic phosphate 5'-nucleotidohydrolase | cGMP + H2O => GMP + H+ | nucleus | 3.1.4.35 | V3C99_002404 or V3C99_003274 or V3C99_004043 or V3C99_006014 or V3C99_012290 or V3C99_013385 | -
Guanosine 3',5'-cyclic phosphate 5'-nucleotidohydrolase | cGMP + H2O => GMP + H+ | Golgi apparatus | 3.1.4.17 | V3C99_002404 or V3C99_003274 or V3C99_004043 or V3C99_006014 or V3C99_012290 or V3C99_013385 | -
adenosine 3',5'-phosphate 5'-nucleotidohydrolase | cAMP + H2O => AMP + H+ | Golgi apparatus | 3.1.4.17 | V3C99_002404 or V3C99_003274 or V3C99_004043 or V3C99_006014 or V3C99_012290 or V3C99_013385 | -
ADP-glucose glucose-1-phosphohydrolase | ADP-glucose + H2O => AMP + glucose-1-phosphate + 2 H+ | cytosol | 3.6.1.13 | V3C99_011356 or V3C99_017371 | -
ADPmannose sugarphosphohydrolase | ADP-mannose + H2O => AMP + 2 H+ + mannose-1-phosphate | cytosol | 3.6.1.13 | V3C99_011356 or V3C99_017371 | -
ATP:cytidine 5'-phosphotransferase | ATP + cytidine => ADP + CMP + H+ | mitochondria | - | V3C99_009409 or V3C99_015902 | -
deoxyadenosine aminohydrolase | deoxyadenosine + H2O => deoxyinosine + NH3 | extracellular | 3.5.4.4 | V3C99_009733 | -
ATP diphosphohydrolase (phosphate-forming) | ATP + 2 H2O => AMP + 2 H+ + 2 Pi | extracellular | 3.6.1.5, 3.6.1.6, 3.6.1.42 | V3C99_004584 or V3C99_005589 | -
MAR08481 | dADP + dGDP <=> dATP + dGMP | mitochondria | - | - | -
NADPH:oxidized-thioredoxin oxidoreductase | H+ + NADPH + oxidized thioredoxin => NADP+ + thioredoxin | mitochondria | 1.8.1.9 | V3C99_001116 | 5553404, 5671058
dUTP nucleotidohydrolase | dUTP + H2O => dUMP + H+ + PPi | nucleus | 3.6.1.23 | V3C99_013281 | -
ATP:inosine 5'-phosphotransferase | ATP + inosine => ADP + H+ + IMP | mitochondria | - | - | -
UDP phosphohydrolase | H2O + UDP => H+ + Pi + UMP | Golgi apparatus | 3.6.1.6 | V3C99_004584 or V3C99_005589 | -
uridine 5'-monophosphate phosphohydrolase | H2O + UMP => Pi + uridine | extracellular | 3.1.3.5 | V3C99_005535 | -
XTP pyrophosphohydrolase | H2O + XTP => H+ + PPi + xanthosine-5-phosphate | cytosol | 3.6.1.19 | V3C99_002302 | -
Inosine 5'-triphosphate pyrophosphohydrolase | H2O + ITP => H+ + IMP + PPi | cytosol | 3.6.1.19 | V3C99_002302 | -
ADPribose Diphosphatase, Mitochondrial | H2O + ADP-ribose => AMP + 2 H+ + ribose-5-phosphate | mitochondria | 3.6.1.13 | V3C99_011356 | 12427752, 12948489, 15347676

Genes: V3C99_013281, V3C99_002302, V3C99_013510, V3C99_010977, V3C99_007351, V3C99_010370, V3C99_001006, V3C99_004584, V3C99_004735, V3C99_004975, V3C99_005589, V3C99_006714, V3C99_006785, V3C99_012725, V3C99_013432, V3C99_013941, V3C99_009409, V3C99_015902, V3C99_009343, V3C99_004405, V3C99_009733, V3C99_000905, V3C99_008702, V3C99_008793, V3C99_017062, V3C99_001531, V3C99_006184, V3C99_006198, V3C99_007528, V3C99_011035, V3C99_000999, V3C99_001202, V3C99_001552, V3C99_002906, V3C99_010862, V3C99_005879, V3C99_016419, V3C99_000124, V3C99_008639, V3C99_000162, V3C99_001315, V3C99_001358, V3C99_001401, V3C99_001940, V3C99_003178, V3C99_003816, V3C99_004108, V3C99_005246, V3C99_005564, V3C99_006059, V3C99_009504, V3C99_010686, V3C99_012261, V3C99_012739, V3C99_012808, V3C99_013872, V3C99_014325, V3C99_018691, V3C99_000818, V3C99_005535, V3C99_016449, V3C99_003714, V3C99_006384, V3C99_002404, V3C99_003274, V3C99_004043, V3C99_006014, V3C99_012290, V3C99_013385, V3C99_011356, V3C99_017371, V3C99_001116